Organism: Acinetobacter bouvetii DSM 14964 = CIP 107468. Proteins placed by automatic annotation (unreviewed entries).

Sub-pathway: phenylpyruvate from prephenate
Step 1 of 1: prephenate dehydratase (EC 4.2.1.51); chorismate mutase (EC 5.4.99.5). Genes: F941_02107 (N9C8X7)
  prephenate + H(+) = 3-phenylpyruvate + CO2 + H2O [RHEA:21648]
  chorismate = prephenate [RHEA:13897]

Pathway: L-phenylalanine biosynthesis (amino-acid biosynthesis) in Acinetobacter bouvetii DSM 14964 = CIP 107468.
